sucrose biosynthesis I (from photosynthesis)

Organism: Capsella grandiflora
Source: CgrandifloraCyc enzyme list, placed on PMN pathways by enzyme name (computationally predicted pathway/genome database)

Identifier: SUCSYN-PWY
Synonyms: sucrose biosynthesis I (from Calvin cycle intermediates); sucrose biosynthesis I
Pathway class: Sucrose Biosynthesis
Sub-pathways: UDP-α-D-glucose biosynthesis I
Linked pathways: glycerone phosphate -> Calvin-Benson-Bassham cycle; 3-phospho-D-glycerate -> Calvin-Benson-Bassham cycle
Expected taxonomic range: Cyanobacteriota; Viridiplantae
Evidence in the reference record: experimental
References: PMID 21253566, 15012202

Summary (from the reference record of this pathway):
Triose phosphate, the product of photosynthetic carbon fixation, is transported from the chloroplast into the cytoplasm. In the cytoplasm, it is transformed to hexose phosphate by enzymes of the gluconeogenesis pathway. These hexoses are used in sucrose biosynthesis in the cytoplasm. Sucrose is thus the principal product of carbon fixation during photosynthesis. It is the form in which most fixed organic carbon is translocated from photosynthetic tissue to non-photosynthetic organs. Sucrose provides substrates for storage glycosides such as starch and fructans. Storage glycosides including sucrose are mobilized and utilized during seed germination and plant growth. The last step of sucrose biosynthesis involves the enzymatic reaction of either sucrose-6-phosphate phosphorylase, or sucrose synthase. The latter one was speculated not to be the case in vivo. Under most physiological conditions, sucrose synthase is usually assigned a role in sucrose cleavage rather than its synthesis.

Steps:
1. 3-phospho-D-glycerate + ATP <=> 3-phospho-D-glyceroyl phosphate + ADP (EC 2.7.2.3; PHOSGLYPHOS-RXN)
   enzyme: phosphoglycerate kinase, encoded by Cagra.5641s0044, Cagra.1725s0029
2. H+ + 3-phospho-D-glyceroyl phosphate + NADH <=> D-glyceraldehyde 3-phosphate + phosphate + NAD+ (EC 1.2.1.12; GAPOXNPHOSPHN-RXN)
   enzyme: glyceraldehyde-3-phosphate dehydrogenase, encoded by Cagra.0824s0002, Cagra.0568s0212, Cagra.0257s0002, Cagra.3501s0158, Cagra.1725s0027, Cagra.4031s0056, Cagra.3598s0012
3. glycerone phosphate + D-glyceraldehyde 3-phosphate <=> β-D-fructofuranose 1,6-bisphosphate (EC 4.1.2.13; F16ALDOLASE-RXN)
   enzyme: fructose-bisphosphate aldolase, encoded by Cagra.0684s0009, Cagra.0684s0008, Cagra.2315s0011, Cagra.1383s0074, Cagra.0228s0036, Cagra.0612s0013, Cagra.0154s0033, Cagra.2961s0034
4. β-D-fructofuranose 1,6-bisphosphate + H2O => β-D-fructofuranose 6-phosphate + phosphate (EC 3.1.3.11; F16BDEPHOS-RXN; location: periplasm (sensu Gram-negative Bacteria), cytosol)
   enzyme: fructose-1,6-bisphosphatase, encoded by Cagra.3888s0001, Cagra.2252s0005, Cagra.2179s0031, Cagra.0248s0120, Cagra.4395s0079
5. β-D-fructofuranose 6-phosphate <=> α-D-glucose 6-phosphate (EC 5.3.1.9; PGLUCISOM-RXN)
   enzyme: glucose-6-phosphate isomerase, encoded by Cagra.2197s0045, Cagra.0503s0001
[UDP-α-D-glucose biosynthesis I]
6. D-glucopyranose 6-phosphate <=> α-D-glucopyranose 1-phosphate (EC 5.4.2.2; PHOSPHOGLUCMUT-RXN)
   enzyme: phosphoglucomutase, encoded by Cagra.0277s0025, Cagra.0147s0063, Cagra.0147s0073, Cagra.0605s0091, Cagra.6170s0023
7. α-D-glucopyranose 1-phosphate + UTP + H+ <=> UDP-α-D-glucose + diphosphate (EC 2.7.7.64, 2.7.7.9; GLUC1PURIDYLTRANS-RXN)
   no enzyme is linked to this step in the database
8. UDP-α-D-glucose + β-D-fructofuranose 6-phosphate => sucrose 6F-phosphate + UDP + H+ (EC 2.4.1.14; SUCROSE-PHOSPHATE-SYNTHASE-RXN)
   enzyme: sucrose phosphate synthase, encoded by Cagra.0179s0012, Cagra.1671s0111, Cagra.2761s0005, Cagra.6692s0007
   follows step 4
9. sucrose 6F-phosphate + H2O => sucrose + phosphate (EC 3.1.3.24; SUCROSE-PHOSPHATASE-RXN)
   enzyme: sucrose phosphate phosphatase, encoded by Cagra.1889s0022, Cagra.0562s0018, Cagra.0993s0097, Cagra.2675s0012

Genes (37): Cagra.5641s0044, Cagra.1725s0029, Cagra.0824s0002, Cagra.0568s0212, Cagra.0257s0002, Cagra.3501s0158, Cagra.1725s0027, Cagra.4031s0056, Cagra.3598s0012, Cagra.0684s0009, Cagra.0684s0008, Cagra.2315s0011, Cagra.1383s0074, Cagra.0228s0036, Cagra.0612s0013, Cagra.0154s0033, Cagra.2961s0034, Cagra.3888s0001, Cagra.2252s0005, Cagra.2179s0031, Cagra.0248s0120, Cagra.4395s0079, Cagra.2197s0045, Cagra.0503s0001, Cagra.0277s0025, Cagra.0147s0063, Cagra.0147s0073, Cagra.0605s0091, Cagra.6170s0023, Cagra.0179s0012, Cagra.1671s0111, Cagra.2761s0005, Cagra.6692s0007, Cagra.1889s0022, Cagra.0562s0018, Cagra.0993s0097, Cagra.2675s0012
